L-phenylalanine biosynthesis in Clostridium tarantellae

Class: Amino-acid biosynthesis. Proteins placed by automatic annotation (unreviewed entries).

Sub-pathway: phenylpyruvate from prephenate
Step 1 of 1: prephenate dehydratase (EC 4.2.1.51); chorismate mutase (EC 5.4.99.5). Genes: pheA (GBZ86_12625, A0A6I1MQ31)
  prephenate + H(+) = 3-phenylpyruvate + CO2 + H2O [RHEA:21648]
  chorismate = prephenate [RHEA:13897]
